MapMan bin: 26 > 1 > 1 > 2 > 3
Species: Solanum tuberosum
Database: MapMan bin assignment (Mercator4 v7, UniTato)
Identifier: 26.1.1.2.3
Parent bin: External stimuli response > light > red/far red light > phytochrome signalling

Genes assigned to this bin (2):
- Soltu.DM.07G015980
- Soltu.DM.07G026970
